Organism: Halomonas korlensis. Proteins placed by automatic annotation (unreviewed entries).

Sub-pathway: L-ectoine from L-aspartate 4-semialdehyde
Step 1 of 3: diaminobutyrate--2-oxoglutarate transaminase (EC 2.6.1.76). Genes: SAMN04487955_10179 (A0A1I7EXS8)
  L-2,4-diaminobutanoate + 2-oxoglutarate = L-aspartate 4-semialdehyde + L-glutamate [RHEA:11160]
Step 2 of 3: diaminobutyrate acetyltransferase (EC 2.3.1.178). Genes: ectA (SAMN04487955_10180, A0A1I7EXU9)
  L-2,4-diaminobutanoate + acetyl-CoA = (2S)-4-acetamido-2-aminobutanoate + CoA + H(+) [RHEA:16901]
Step 3 of 3: ectoine synthase (EC 4.2.1.108). Genes: ectC (SAMN04487955_10178, A0A1I7EXV8)
  (2S)-4-acetamido-2-aminobutanoate = L-ectoine + H2O [RHEA:17281]

Pathway: ectoine biosynthesis (amine and polyamine biosynthesis) in Halomonas korlensis.
